Organism: Arabidopsis thaliana
Source: PlantRegMap
Method: promoter scan with the factor's binding motif, no further support

Genes with the motif in their promoter (199):
ACHT5, ALN, APM1, ARF13, ARLA1C, ARPC4, ASD1, AT1G01910, AT1G02965, AT1G04425, AT1G06002, AT1G07520, AT1G10410, AT1G11480, AT1G15680, AT1G16480, AT1G16489, AT1G16570, AT1G18430, AT1G18440, AT1G19025, AT1G24095, AT1G24388, AT1G25175, AT1G25682,
AT1G28040, AT1G31258, AT1G34315, AT1G34340, AT1G35340, AT1G35410, AT1G35617, AT1G36060, AT1G37162, AT1G38790, AT1G41875, AT1G43310, AT1G45110, AT1G48900, AT1G49790, AT1G52620, AT1G52910, AT1G55950, AT1G57710, AT1G59850, AT1G61540, AT1G61880, AT1G62520, AT1G62914, AT1G63140,
AT1G70040, AT1G73090, AT1G77230, AT1G77330, AT1G80700, AT1G80950, AT2G01160, AT2G04925, AT2G07763, AT2G07785, AT2G10608, AT2G13950, AT2G14800, AT2G17320, AT2G25690, AT2G29679, AT2G33970, AT2G41760, AT2G42490, AT2G45406, AT2G45710, AT2G46560, AT3G01850, AT3G03210, AT3G07080,
AT3G07640, AT3G07910, AT3G12545, AT3G14820, AT3G15740, AT3G17680, AT3G18350, AT3G18450, AT3G20680, AT3G22660, AT3G25720, AT3G28193, AT3G42560, AT3G44235, AT3G47830, AT3G49480, AT3G50590, AT3G53235, AT3G55485, AT3G57730, AT4G02489, AT4G08485, AT4G08967, AT4G09200, AT4G09250,
AT4G09310, AT4G09750, AT4G10060, AT4G15070, AT4G15240, AT4G18255, AT4G22030, AT4G28706, AT4G31200, AT4G31210, AT4G33100, AT4G33400, AT4G35500, AT5G01970, AT5G03970, AT5G04050, AT5G04390, AT5G22600, AT5G22660, AT5G26960, AT5G28220, AT5G28750, AT5G35830, AT5G35926, AT5G38350,
AT5G45573, AT5G48320, AT5G54100, AT5G61200, AT5G63060, AT5G63063, AT5G64650, AT5G65440, ATG2, ATMG00240, ATMG00880, ATMG01275, BIO1, CB5-D, CDA1, CHIP, CNGC19, COL3, CPI1, CYP710A1, CYP71A28, CYP76C4, DHS, EMB2763, ETP1,
FAH2, FBP, FEI2, FRS4, GSTU26, GulLO3, HSP18.2, HVT1, LCB1, LLG2, LpxC3, MC4, MCM3, MEE50, MEE53, MEE60, MFP2, MIR402, MIR865, MPK15, MSRB4, NAP7, NDL3, PAT2, PGM,
PIN1AT, PPR336, PUB49, RABA1f, RALFL10, RAN3, REV7, SAG13, SBE2.2, SCY2, SDF2, SFR2, SGR4, SIRB, SMU2, SPPL1, SQE2, SUC6, SUC8, UBQ1, UMAMIT2, WEE1, XTH31, ZFP10

Regulon: RR10 targets
Transcription factor gene: AT4G31920
Family: ARR-B
Product: response regulator 10
